Gut microbiome atlas model msp_1948: Selenocompound metabolism
Organism: Faecalicatena orotica (metagenomic species pangenome msp_1948)
5 reactions.
The model file names no subsystems; reactions are grouped by the subsystem or pathway that their identifiers have in BiGG, VMH, KEGG or MetaCyc, so a group may be only a fragment of its pathway.

reaction | equation | compartment | EC | gene rule | PMID
rxn03263: Selenomethionine methanethiol-lyase (deaminating) | H2O + Selenomethionine ⇌ NH3 + 2-Oxobutyrate + Methaneselenol | cytosol | 4.4.1.11 | - | -
rxn03379: Selenocystathionine L-homocysteine-lyase (deaminating) | H2O + Selenocystathionine → NH3 + Pyruvate + Selenohomocysteine | cytosol | 4.4.1.8 | - | -
rxn11571: Hydrogen selenide:NADP+ oxidoreductase | 3 NADPH + 3 H+ + Selenite → 3 H2O + 3 NADP + Selenide | cytosol | 1.8.1.- | - | -
rxn02569: ATP:selenide, water phosphotransferase | H2O + ATP + Selenide ⇌ Phosphate + AMP + 2 H+ + Selenophosphate | cytosol | 2.7.9.3 | - | -
rxn09244: selenocysteine synthase | 2 H+ + Selenophosphate + L-Seryl-tRNA(Sec) ⇌ Phosphate + L-Selenocysteinyl-tRNA(Sec) | cytosol | 2.9.1.1 | - | -